A KEGG organism pathway
Organism: Borrelia turcica (Prokaryotes > Bacteria > Spirochaetota > Borrelia)
Genes are placed on KEGG's reference pathway by orthology. The organism may not use every step.

Reaction sequence 1 (genes listed for only part of it):
(1) Tetrahydrofolate <=> 5,10-Methylenetetrahydrofolate. 5,10-Methylenetetrahydrofolate + Glycine + H2O <=> Tetrahydrofolate + L-Serine (R00945, EC 2.1.2.1). Catalysed by glycine hydroxymethyltransferase: glyA (DB313_03135).
(2) 5,10-Methylenetetrahydrofolate <=> 5,10-Methenyltetrahydrofolate. 5,10-Methylenetetrahydrofolate + NADP+ <=> 5,10-Methenyltetrahydrofolate + NADPH (R01220, EC 1.5.1.5). Catalysed by methylenetetrahydrofolate dehydrogenase (NADP+) / methenyltetrahydrofolate cyclohydrolase: DB313_00145.
(3) 5,10-Methenyltetrahydrofolate <=> 10-Formyltetrahydrofolate. 5,10-Methenyltetrahydrofolate + H2O <=> 10-Formyltetrahydrofolate + H+ (R01655, EC 3.5.4.9). Catalysed by methylenetetrahydrofolate dehydrogenase (NADP+) / methenyltetrahydrofolate cyclohydrolase: DB313_00145.
(4) 10-Formyltetrahydrofolate <=> Tetrahydrofolate. Reaction R00943. No gene is listed for this step.

Further reactions:
- L-Methionine => S-Adenosyl-L-methionine. Orthophosphate + Diphosphate + S-Adenosyl-L-methionine <=> ATP + L-Methionine + H2O (R00177, EC 2.5.1.6). Catalysed by S-adenosylmethionine synthetase: metK (DB313_01915).
- 5,10-Methylenetetrahydrofolate <=> Tetrahydrofolate. 5,10-Methylenetetrahydrofolate + dUMP + NADPH + H+ <=> Tetrahydrofolate + dTMP + NADP+ (R06613, EC 2.1.1.148). Catalysed by thymidylate synthase (FAD): DB313_05060.
- Folinic acid => 5,10-Methenyltetrahydrofolate. ATP + Folinic acid + H+ <=> ADP + Orthophosphate + 5,10-Methenyltetrahydrofolate (R02301, EC 6.3.3.2). Catalysed by 5-formyltetrahydrofolate cyclo-ligase: DB313_01645.

The pathway described above: One carbon pool by folate - Borrelia turcica
KEGG pathway btur00670
Class: Metabolism > Metabolism of cofactors and vitamins
